Organism: Homo sapiens
Evidence: text mining, prediction, high-throughput screens or automatic expansion of pathway diagrams; not curated as such by hand

Text-mined or predicted regulation:
1. TP53 (Cellular tumor antigen p53) regulates transcription of [this gene product] [PAZAR, DoRothEA confidence D; PMID 21394211]
2. Transcription factors without a cited paper, each regulates transcription of [this gene product]: BHLHE22, NR1H3 [ReMap, DoRothEA confidence D]; CTCF, E2F4, EGR1, FOXA1, GATA3, STAT1 [PAZAR, DoRothEA confidence D]; NR3C1 [ENCODE-proximal]; TFAP2C [ARACNe-GTEx, PAZAR, DoRothEA confidence D]

Target: MFSD2A
Identifier: Q8NA29
Protein name: Sodium-dependent lysophosphatidylcholine symporter 1